# Lysine biosynthesis - Pseudomonas graminis
KEGG pathway pgg00300
Organism: Pseudomonas graminis (Prokaryotes > Bacteria > other Gammaproteobacteria > Pseudomonas)
Derived from the reference map by orthology, which does not show that the pathway is active here.
Class: Metabolism > Amino acid metabolism

Lysine biosynthesis, succinyl-DAP pathway, aspartate => lysine (module M00016, complete in this genome):
1. L-Aspartate => 4-Phospho-L-aspartate. ATP + L-Aspartate <=> ADP + 4-Phospho-L-aspartate (R00480, EC 2.7.2.4). Catalysed by aspartate kinase: FX982_02807.
2. 4-Phospho-L-aspartate => L-Aspartate 4-semialdehyde. L-Aspartate 4-semialdehyde + Orthophosphate + NADP+ <=> 4-Phospho-L-aspartate + NADPH + H+ (R02291, EC 1.2.1.11). Catalysed by aspartate-semialdehyde dehydrogenase: FX982_03464.
3. L-Aspartate 4-semialdehyde => (2S,4S)-4-Hydroxy-2,3,4,5-tetrahydrodipicolinate. L-Aspartate 4-semialdehyde + Pyruvate <=> (2S,4S)-4-Hydroxy-2,3,4,5-tetrahydrodipicolinate + H2O (R10147, EC 4.3.3.7). Catalysed by 4-hydroxy-tetrahydrodipicolinate synthase: FX982_02655, FX982_03939.
4. (2S,4S)-4-Hydroxy-2,3,4,5-tetrahydrodipicolinate => 2,3,4,5-Tetrahydrodipicolinate. 2,3,4,5-Tetrahydrodipicolinate + NAD+ + H2O <=> (2S,4S)-4-Hydroxy-2,3,4,5-tetrahydrodipicolinate + NADH + H+ (R04198, EC 1.17.1.8). Catalysed by 4-hydroxy-tetrahydrodipicolinate reductase: FX982_02228. Alternatively: 2,3,4,5-Tetrahydrodipicolinate + NADP+ + H2O <=> (2S,4S)-4-Hydroxy-2,3,4,5-tetrahydrodipicolinate + NADPH + H+ (R04199, EC 1.17.1.8). Catalysed by 4-hydroxy-tetrahydrodipicolinate reductase: FX982_02228.
5. 2,3,4,5-Tetrahydrodipicolinate => N-Succinyl-2-L-amino-6-oxoheptanedioate. Succinyl-CoA + 2,3,4,5-Tetrahydrodipicolinate + H2O <=> CoA + N-Succinyl-2-L-amino-6-oxoheptanedioate (R04365, EC 2.3.1.117). Catalysed by 2,3,4,5-tetrahydropyridine-2,6-dicarboxylate N-succinyltransferase: FX982_02551.
6. N-Succinyl-2-L-amino-6-oxoheptanedioate <=> N-Succinyl-LL-2,6-diaminoheptanedioate. N-Succinyl-LL-2,6-diaminoheptanedioate + 2-Oxoglutarate <=> N-Succinyl-2-L-amino-6-oxoheptanedioate + L-Glutamate (R04475, EC 2.6.1.17). Catalysed by acetylornithine/N-succinyldiaminopimelate aminotransferase: FX982_04344; N-succinyldiaminopimelate aminotransferase: FX982_02554.
7. N-Succinyl-LL-2,6-diaminoheptanedioate => LL-2,6-Diaminoheptanedioate. N-Succinyl-LL-2,6-diaminoheptanedioate + H2O <=> Succinate + LL-2,6-Diaminoheptanedioate (R02734, EC 3.5.1.18). Catalysed by succinyl-diaminopimelate desuccinylase: FX982_02546.
8. LL-2,6-Diaminoheptanedioate <=> meso-2,6-Diaminoheptanedioate (R02735, EC 5.1.1.7). Catalysed by diaminopimelate epimerase: FX982_01655.
9. meso-2,6-Diaminoheptanedioate => L-Lysine. meso-2,6-Diaminoheptanedioate <=> L-Lysine + CO2 (R00451, EC 4.1.1.20). Catalysed by diaminopimelate decarboxylase: FX982_01656.

Further reactions:
* 2-Oxoadipate <=> L-2-Aminoadipate. L-2-Aminoadipate + 2-Oxoglutarate <=> 2-Oxoadipate + L-Glutamate (R01939, EC 2.6.1.39). Catalysed by 2-aminoadipate transaminase: FX982_03149.
* meso-2,6-Diaminoheptanedioate => UDP-N-acetylmuramoyl-L-alanyl-gamma-D-glutamyl-meso-2,6-diaminopimelate. ATP + UDP-N-acetylmuramoyl-L-alanyl-D-glutamate + meso-2,6-Diaminoheptanedioate <=> ADP + Orthophosphate + UDP-N-acetylmuramoyl-L-alanyl-gamma-D-glutamyl-meso-2,6-diaminopimelate (R02788, EC 6.3.2.13). Catalysed by UDP-N-acetylmuramoyl-L-alanyl-D-glutamate--2,6-diaminopimelate ligase: FX982_00576.
* UDP-N-acetylmuramoyl-L-alanyl-gamma-D-glutamyl-meso-2,6-diaminopimelate => UDP-N-acetylmuramoyl-L-alanyl-D-glutamyl-6-carboxy-L-lysyl-D-alanyl-D-alanine. ATP + UDP-N-acetylmuramoyl-L-alanyl-gamma-D-glutamyl-meso-2,6-diaminopimelate + D-Alanyl-D-alanine <=> ADP + Orthophosphate + UDP-N-acetylmuramoyl-L-alanyl-D-glutamyl-6-carboxy-L-lysyl-D-alanyl-D-alanine (R04617, EC 6.3.2.10). Catalysed by UDP-N-acetylmuramoyl-tripeptide--D-alanyl-D-alanine ligase: FX982_00575.
* L-Homoserine <=> L-Aspartate 4-semialdehyde. L-Homoserine + NAD+ <=> L-Aspartate 4-semialdehyde + NADH + H+ (R01773, EC 1.1.1.3). Catalysed by homoserine dehydrogenase: FX982_02499.
* L-Homoserine <=> L-Aspartate 4-semialdehyde. L-Homoserine + NADP+ <=> L-Aspartate 4-semialdehyde + NADPH + H+ (R01775, EC 1.1.1.3). Catalysed by homoserine dehydrogenase: FX982_02499.

Modules complete in this genome:
* Lysine biosynthesis, succinyl-DAP pathway, aspartate => lysine (M00016)
